AGORA2 Veillonella denticariosi JCM 15641: Valine, leucine, and isoleucine metabolism
Organism: Veillonella denticariosi JCM 15641
22 reactions and 13 genes.

1. (R)-2,3-Dihydroxy-3-methylpentanoate:NADP+ oxidoreductase (23DHMPO), EC 1.1.1.86
   (R)-2,3-Dihydroxy-3-methylpentanoate + Nicotinamide adenine dinucleotide phosphate ⇌ (R)-3-Hydroxy-3-methyl-2-oxopentanoate + proton + Nicotinamide adenine dinucleotide phosphate - reduced  (cytosol)
   Genes: VEHSUH05_RS02635

2. (S)-2-Aceto-2-hydroxybutanoate isomerase (2AHBUTI), EC 1.1.1.86, 5.4.99.3
   (S)-2-Aceto-2-hydroxybutanoate ⇌ (R)-3-Hydroxy-3-methyl-2-oxopentanoate  (cytosol)
   Genes: VEHSUH05_RS02635

3. dihydroxy-acid dehydratase (2,3-dihydroxy-3-methylbutanoate) (DHAD1), EC 4.2.1.9
   (R)-2,3-Dihydroxy-3-methylbutanoate → 3-methyl-2-oxobutanoate + Water  (cytosol)
   Genes: VEHSUH05_RS02660

4. 3-methyl-2-oxobutanoate synthase (3MOBS), EC 2.3.3.13, 4.1.3.12
   3-Carboxy-3-hydroxy-4-methylpentanoate + Coenzyme A + proton ⇌ 3-methyl-2-oxobutanoate + Acetyl-CoA + Water  (cytosol)
   Genes: VEHSUH05_RS00250

5. Valine Transaminase (VALTA), EC 2.6.1.42, 2.6.1.6
   2-Oxoglutarate + L-valine ⇌ 3-methyl-2-oxobutanoate + L-glutamate  (cytosol)
   Genes: VEHSUH05_RS06105

6. Isoleucine Transaminase (ILETA), EC 2.6.1.42
   2-Oxoglutarate + L-isoleucine ⇌ 3-methyl-2-oxopentanoate + L-glutamate  (cytosol)
   Genes: VEHSUH05_RS06105

7. 2-oxoisovalerate dehydrogenase (acylating; 3-methyl-2-oxopentanoate) (OIVD3), EC 1.2.1.25
   3-methyl-2-oxopentanoate + Coenzyme A + Nicotinamide adenine dinucleotide → 2-methylbutanoyl-CoA(4-) + Carbon dioxide + Nicotinamide adenine dinucleotide - reduced  (cytosol)

8. Leucine Transaminase (LEUTA), EC 2.6.1.42, 2.6.1.6, 2.6.1.67
   2-Oxoglutarate + L-leucine ⇌ 4-methyl-2-oxopentanoate + L-glutamate  (cytosol)
   Genes: VEHSUH05_RS06105

9. 2-oxoisovalerate dehydrogenase (acylating; 4-methyl-2-oxopentaoate) (OIVD1r), EC 1.2.1.25
   4-methyl-2-oxopentanoate + Coenzyme A + Nicotinamide adenine dinucleotide ⇌ Carbon dioxide + Isovaleryl-CoA + Nicotinamide adenine dinucleotide - reduced  (cytosol)

10. Dihydroxy-acid dehydratase (2,3-dihydroxy-3-methylpentanoate) (DHAD2), EC 4.2.1.9
   (R)-2,3-Dihydroxy-3-methylpentanoate → 3-methyl-2-oxopentanoate + Water  (cytosol)
   Genes: VEHSUH05_RS02660

11. 3-isopropylmalate dehydrogenase (EC 1.1.1.85) (IPMDr)
   3-Carboxy-2-hydroxy-4-methylpentanoate + Nicotinamide adenine dinucleotide ⇌ 3-Carboxy-4-methyl-2-oxopentanoate + proton + Nicotinamide adenine dinucleotide - reduced  (cytosol)
   Genes: VEHSUH05_RS00265

12. 3-isopropylmalate dehydratase (IPPMIa), EC 4.2.1.33
   3-Carboxy-2-hydroxy-4-methylpentanoate ⇌ 2-Isopropylmaleate + Water  (cytosol)
   Genes: VEHSUH05_RS00260 or VEHSUH05_RS00255 or (VEHSUH05_RS00255 and VEHSUH05_RS00260)

13. 2-isopropylmalate hydratase (IPPMIb), EC 4.2.1.33
   2-Isopropylmaleate + Water ⇌ 3-Carboxy-3-hydroxy-4-methylpentanoate  (cytosol)
   Genes: VEHSUH05_RS00260 or VEHSUH05_RS00255 or (VEHSUH05_RS00255 and VEHSUH05_RS00260)

14. ketol-acid reductoisomerase (2,3-dihydroxy-3-methylbutanoate) (KARA1), EC 1.1.1.86
   (R)-2,3-Dihydroxy-3-methylbutanoate + Nicotinamide adenine dinucleotide phosphate ⇌ (S)-2-Acetolactate + proton + Nicotinamide adenine dinucleotide phosphate - reduced  (cytosol)
   Genes: VEHSUH05_RS02635

15. 2-Acetolactate pyruvate-lyase (carboxylating) (ACLS_b), EC 2.2.1.6
   (S)-2-Acetolactate + Thiamine diphosphate ⇌ Hydroxy ethyl Thiamin diphosphate + Pyruvate  (cytosol)
   Genes: (VEHSUH05_RS02645 or VEHSUH05_RS08965) and (VEHSUH05_RS02650 or VEHSUH05_RS08970)

16. (S)-2-Aceto-2-hydroxybutanoate pyruvate-lyase (carboxylating) (ACHBPL), EC 2.2.1.6
   2-Oxobutanoate + Hydroxy ethyl Thiamin diphosphate ⇌ (S)-2-Aceto-2-hydroxybutanoate + Thiamine diphosphate  (cytosol)
   Genes: (VEHSUH05_RS02645 or VEHSUH05_RS08965) and (VEHSUH05_RS08970 or VEHSUH05_RS02650)

17. pyruvatethiamin diphosphate acetaldehydetransferase (ACLS_a), EC 2.2.1.6
   proton + Pyruvate + Thiamine diphosphate → Carbon dioxide + Hydroxy ethyl Thiamin diphosphate  (cytosol)
   Genes: (VEHSUH05_RS08965 or VEHSUH05_RS02645) and (VEHSUH05_RS08970 or VEHSUH05_RS02650)

18. (S)-2-Acetolactate isomerase (ALACI), EC 5.4.99.3, 1.1.1.86
   (S)-2-Acetolactate ⇌ 2-Oxo-3-hydroxyisovalerate  (cytosol)
   Genes: VEHSUH05_RS02635

19. ketol-acid reductoisomerase (2,3-dihydroxy-3-methylbutanoate) (KARA3), EC 1.1.1.86
   (R)-2,3-Dihydroxy-3-methylbutanoate + Nicotinamide adenine dinucleotide phosphate ⇌ 2-Oxo-3-hydroxyisovalerate + proton + Nicotinamide adenine dinucleotide phosphate - reduced  (cytosol)
   Genes: VEHSUH05_RS02635

20. 2-Methylacetyl-CoA thiolase (MACCOAT), EC 2.3.1.16
   2-methylacetoacetyl-CoA(4-) + Coenzyme A → Acetyl-CoA + Propanoyl-CoA  (cytosol)
   Genes: VEHSUH05_RS05755

21. Methylmalonyl Coenzyme A Decarboxylase (MMCD), EC 4.1.1.9
   proton + (S)-methylmalonyl-CoA(5-) → Carbon dioxide + Propanoyl-CoA  (cytosol)

22. methylmalonate-semialdehyde dehydrogenase (propanol) (MMSAD2), EC 1.2.1.27
   Coenzyme A + Nicotinamide adenine dinucleotide + Propanal → proton + Nicotinamide adenine dinucleotide - reduced + Propanoyl-CoA  (cytosol)
   Genes: VEHSUH05_RS03565

Genes: VEHSUH05_RS02635, VEHSUH05_RS00250, VEHSUH05_RS02645, VEHSUH05_RS08965, VEHSUH05_RS08970, VEHSUH05_RS02650, VEHSUH05_RS02660, VEHSUH05_RS06105, VEHSUH05_RS00265, VEHSUH05_RS00260, VEHSUH05_RS00255, VEHSUH05_RS05755, VEHSUH05_RS03565